Organism: Streptomyces netropsis. Proteins placed by automatic annotation (unreviewed entries).

Sub-pathway: D-ribose 5-phosphate from beta-D-ribopyranose
Step 2 of 2: ribokinase (EC 2.7.1.15). Genes: rbsK (FHS38_005520, A0A7W7PI52)
  D-ribose + ATP = D-ribose 5-phosphate + ADP + H(+) [RHEA:13697]

Pathway: D-ribose degradation (carbohydrate metabolism) in Streptomyces netropsis.
